Organism: Candidatus Pantoea edessiphila. Proteins placed by automatic annotation (unreviewed entries).

Member: D-alanine--D-alanine ligase (EC 6.3.2.4). Genes: ddl (CRV10_02035, A0A2P5SWB3)
  2 D-alanine + ATP = D-alanyl-D-alanine + ADP + phosphate + H(+) [RHEA:11224]
Member: UDP-N-acetylmuramate dehydrogenase (EC 1.3.1.98). Genes: murB (CRV10_00010, A0A2P5SWE5)
  UDP-N-acetyl-alpha-D-muramate + NADP(+) = UDP-N-acetyl-3-O-(1-carboxyvinyl)-alpha-D-glucosamine + NADPH + H(+) [RHEA:12248]
Member: glutamate racemase (EC 5.1.1.3). Genes: murI (CRV10_01585, A0A2P5SX71)
  L-glutamate = D-glutamate [RHEA:12813]
Member: UDP-N-acetylmuramoyl-L-alanine--D-glutamate ligase (EC 6.3.2.9). Genes: murD (CRV10_02020, A0A2P5SWF2)
  UDP-N-acetyl-alpha-D-muramoyl-L-alanine + D-glutamate + ATP = UDP-N-acetyl-alpha-D-muramoyl-L-alanyl-D-glutamate + ADP + phosphate + H(+) [RHEA:16429]
Member: UDP-N-acetylglucosamine 1-carboxyvinyltransferase (EC 2.5.1.7). Genes: murA (CRV10_01720, A0A2P5SW57)
  phosphoenolpyruvate + UDP-N-acetyl-alpha-D-glucosamine = UDP-N-acetyl-3-O-(1-carboxyvinyl)-alpha-D-glucosamine + phosphate [RHEA:18681]
Member: UDP-N-acetylmuramate--L-alanine ligase (EC 6.3.2.8). Genes: murC (CRV10_02030, A0A2P5SW84)
  UDP-N-acetyl-alpha-D-muramate + L-alanine + ATP = UDP-N-acetyl-alpha-D-muramoyl-L-alanine + ADP + phosphate + H(+) [RHEA:23372]
Member: UDP-N-acetylmuramoyl-L-alanyl-D-glutamate--2,6-diaminopimelate ligase (EC 6.3.2.13). Genes: murE (CRV10_02005, A0A2P5SW83)
  UDP-N-acetyl-alpha-D-muramoyl-L-alanyl-D-glutamate + meso-2,6-diaminopimelate + ATP = UDP-N-acetyl-alpha-D-muramoyl-L-alanyl-gamma-D-glutamyl-meso-2,6-diaminopimelate + ADP + phosphate + H(+) [RHEA:23676]
Member: peptidoglycan glycosyltransferase (EC 2.4.99.28). Genes: mrdB (CRV10_01465, A0A2P5SX81)
  [GlcNAc-(1->4)-Mur2Ac(oyl-L-Ala-gamma-D-Glu-L-Lys-D-Ala-D-Ala)](n)-di-trans,octa-cis-undecaprenyl diphosphate + beta-D-GlcNAc-(1->4)-Mur2Ac(oyl-L-Ala-gamma-D-Glu-L-Lys-D-Ala-D-Ala)-di-trans,octa-cis-undecaprenyl diphosphate = [GlcNAc-(1->4)-Mur2Ac(oyl-L-Ala-gamma-D-Glu-L-Lys-D-Ala-D-Ala)](n+1)-di-trans,octa-cis-undecaprenyl diphosphate + di-trans,octa-cis-undecaprenyl diphosphate + H(+) [RHEA:23708]
Member: UDP-N-acetylmuramoyl-tripeptide--D-alanyl-D-alanine ligase (EC 6.3.2.10). Genes: murF (CRV10_02010, A0A2P5SWA6)
  D-alanyl-D-alanine + UDP-N-acetyl-alpha-D-muramoyl-L-alanyl-gamma-D-glutamyl-meso-2,6-diaminopimelate + ATP = UDP-N-acetyl-alpha-D-muramoyl-L-alanyl-gamma-D-glutamyl-meso-2,6-diaminopimeloyl-D-alanyl-D-alanine + ADP + phosphate + H(+) [RHEA:28374]
Member: phospho-N-acetylmuramoyl-pentapeptide-transferase (EC 2.7.8.13). Genes: mraY (CRV10_02015, A0A2P5SW79)
  UDP-N-acetyl-alpha-D-muramoyl-L-alanyl-gamma-D-glutamyl-meso-2,6-diaminopimeloyl-D-alanyl-D-alanine + di-trans,octa-cis-undecaprenyl phosphate = di-trans,octa-cis-undecaprenyl diphospho-N-acetyl-alpha-D-muramoyl-L-alanyl-D-glutamyl-meso-2,6-diaminopimeloyl-D-alanyl-D-alanine + UMP [RHEA:28386]
Member: undecaprenyldiphospho-muramoylpentapeptide beta-N-acetylglucosaminyltransferase (EC 2.4.1.227). Genes: murG (CRV10_02025, A0A2P5SW82)
  di-trans,octa-cis-undecaprenyl diphospho-N-acetyl-alpha-D-muramoyl-L-alanyl-D-glutamyl-meso-2,6-diaminopimeloyl-D-alanyl-D-alanine + UDP-N-acetyl-alpha-D-glucosamine = di-trans,octa-cis-undecaprenyl diphospho-[N-acetyl-alpha-D-glucosaminyl-(1->4)]-N-acetyl-alpha-D-muramoyl-L-alanyl-D-glutamyl-meso-2,6-diaminopimeloyl-D-alanyl-D-alanine + UDP + H(+) [RHEA:31227]
Other members. Genes: mviN (CRV10_01140, A0A2P5SWZ1), CRV10_01285 (A0A2P5SX44)

Pathway: peptidoglycan biosynthesis (cell wall biogenesis) in Candidatus Pantoea edessiphila.
